Transport in Gardnerella bretellae
Subsystem of 698961.3 (emmamglass/Gardnerella_Pangenome), a genome-scale metabolic model of Gardnerella bretellae. It holds 43 reactions.
The model file names no subsystems; reactions are grouped by the subsystem or pathway that their identifiers have in BiGG, VMH, KEGG or MetaCyc, so a group may be only a fragment of its pathway.

1. thiamin diphosphate transport
   TPP [extracellular] <=> TPP [cytosol]

2. Transport of 4-methyl-2-oxopentanoate, mitochondrial
   4MOP [extracellular] <=> 4MOP [cytosol]

3. electrogenic potassium:proton antiport
   2 H+ [extracellular] + K+ [extracellular] <=> K+ [cytosol] + 2 H+ [cytosol]

4. calcium transport in/out via proton antiporter, EC 2.A.19.-.-
   Ca2+ [extracellular] + H+ [extracellular] <=> Ca2+ [cytosol] + H+ [cytosol]

5. phosphatidylserine mitochondrial  transport, yeast-specific
   ps_BS [extracellular] <=> ps_BS [cytosol]

6. Tetrathionate Reductase
   Tetrathionate [extracellular] + methymenaquinol 7 [extracellular] <=> methylmenaquinone 7 [cytosol] + 2 H2S2O3 [cytosol]

7. Co(III) Reductase: S. oneidensis
   2 Co3+ [extracellular] + methymenaquinol 7 [extracellular] <=> 2 H+ [cytosol] + 2 Co2+ [cytosol] + methylmenaquinone 7 [cytosol]

8. cobalt (Co+2) transport via diffusion (extracellular to periplasm)
   Co2+ [extracellular] <=> Co2+ [cytosol]

9. Nitrite Reductase, EC 1.7.2.2
   Nitrite [extracellular] + H+ [extracellular] + 3 methymenaquinol 7 [extracellular] <=> 2 H2O [cytosol] + NH3 [cytosol] + 3 methylmenaquinone 7 [cytosol]

10. Ferric Iron Updtake (Oxidizing), Plasma Membrane
   O2 [extracellular] + 4 Fe2+ [extracellular] + 4 H+ [extracellular] <=> 4 fe3 [cytosol] + 2 H2O [cytosol]

11. 3Mop Reversible Trasport
   3MOP [extracellular] <=> 3MOP [cytosol]

12. Intracellular_FADH2_transport
   FADH2 [extracellular] <=> FADH2 [cytosol]

13. manganese transport in via proton symport, EC 2.A.55.-.-
   Mn2+ [extracellular] + H+ [extracellular] <=> Mn2+ [cytosol] + H+ [cytosol]

14. Cotransport of L-histidine and H+
   2 H+ [extracellular] + 2 L-Histidine [extracellular] <=> 2 H+ [cytosol] + 2 L-Histidine [cytosol]

15. rxn11327
   Histidine [extracellular] + H+ [extracellular] <=> H+ [cytosol] + L-Histidine [cytosol]

16. Transport of dethiobiotin, mitochondrial
   Dethiobiotin [extracellular] <=> Dethiobiotin [cytosol]

17. ADP:ATP exchange
   Phosphate [extracellular] <=> ATP [cytosol] + ADP [cytosol] + Phosphate [cytosol]

18. Light_rxn_2
   3 ADP [cytosol] + 3 Phosphate [extracellular] + 14 H+ [extracellular] <=> 3 H2O [cytosol] + 3 ATP [cytosol] + 11 H+ [cytosol]

19. Nadh Transport, Glyoxysome
   H+ [extracellular] <=> NADH [cytosol] + H+ [cytosol]

20. Chloride/Proton Antiport
   2 Cl- [extracellular] + H+ [extracellular] <=> H+ [cytosol] + 2 Cl- [cytosol]

21. oxygen transport via diffusion (extracellular to periplasm)
   O2 [extracellular] <=> O2 [cytosol]

22. sodium proton antiporter (H:NA is 1.5) (periplasm)
   3 H+ [extracellular] + 2 Na+ [extracellular] <=> 2 Na+ [cytosol] + 3 H+ [cytosol]

23. magnesium (Mg+2) transport in/out via proton antiport (periplasm)
   Mg [extracellular] + 2 H+ [extracellular] <=> 2 H+ [cytosol] + Mg [cytosol]

24. L-Valine Transport In Via Sodium Symport
   L-Valine [extracellular] + Na+ [extracellular] <=> L-Valine [cytosol] + Na+ [cytosol]

25. Trans-Rxnbwi-115362.Ce.Maizeexp.Asn_Asn
   L-Asparagine [extracellular] <=> L-Asparagine [cytosol]

26. L-lysine transport via diffusion (extracellular to periplasm)
   L-Lysine [extracellular] <=> L-Lysine [cytosol]

27. Nitrogen exchange, diffusion
   N2 [extracellular] <=> N2 [cytosol]

28. Cotransport of L-serine and H+
   2 L-Serine [extracellular] + 2 H+ [extracellular] <=> 2 L-Serine [cytosol] + 2 H+ [cytosol]

29. L-Isoleucine Transport In Via Sodium Symport
   L-Isoleucine [extracellular] + Na+ [extracellular] <=> L-Isoleucine [cytosol] + Na+ [cytosol]

30. tryptophan uptake
   L-Tryptophan [extracellular] <=> L-Tryptophan [cytosol]

31. Cotransport of L-glycine and H+
   2 Glycine [extracellular] + 2 H+ [extracellular] <=> 2 Glycine [cytosol] + 2 H+ [cytosol]

32. Cotransport of L-cysteine and H+
   2 H+ [extracellular] + 2 L-Cysteine [extracellular] <=> 2 H+ [cytosol] + 2 L-Cysteine [cytosol]

33. aspartate-glutamate peroxisomal shuttle
   L-Glutamate [extracellular] + L-Aspartate [extracellular] <=> L-Glutamate [cytosol] + L-Aspartate [cytosol]

34. Na+/Proline-L Symporter
   L-Proline [extracellular] + Na+ [extracellular] <=> L-Proline [cytosol] + Na+ [cytosol]

35. Cotransport of L-methionine and H+
   2 L-Methionine [extracellular] + 2 H+ [extracellular] <=> 2 L-Methionine [cytosol] + 2 H+ [cytosol]

36. L-threonine  via sodium symport (periplasm)
   L-Threonine [extracellular] + Na+ [extracellular] <=> L-Threonine [cytosol] + Na+ [cytosol]

37. Cotransport of L-phenylalanine and H+
   2 L-Phenylalanine [extracellular] + 2 H+ [extracellular] <=> 2 L-Phenylalanine [cytosol] + 2 H+ [cytosol]

38. glucose transport via diffusion (extracellular to periplasm)
   D-Glucose [extracellular] <=> D-Glucose [cytosol]

39. Cotransport of L-leucine and H+
   2 H+ [extracellular] + 2 L-Leucine [extracellular] <=> 2 H+ [cytosol] + 2 L-Leucine [cytosol]

40. sodium independent glutamine/arginine exchange
   L-Arginine [extracellular] + L-Glutamine [extracellular] <=> L-Arginine [cytosol] + L-Glutamine [cytosol]

41. L-tyrosine transport via diffusion (extracellular to periplasm)
   L-Tyrosine [extracellular] <=> L-Tyrosine [cytosol]

42. Nitrite Transport In Via Proton Symport, Reversible
   Nitrite [extracellular] + H+ [extracellular] <=> H+ [cytosol] + Nitrite [cytosol]

43. Cotransport of L-alanine and H+
   2 L-Alanine [extracellular] + 2 H+ [extracellular] <=> 2 L-Alanine [cytosol] + 2 H+ [cytosol]